Glyoxylate cycle in Legionella drancourtii LLAP12

Class: Carbohydrate metabolism. Proteins placed by automatic annotation (unreviewed entries).

Sub-pathway: (S)-malate from isocitrate
Step 2 of 2: malate synthase (EC 2.3.3.9). Genes: LDG_6211 (G9ELV1)
  glyoxylate + acetyl-CoA + H2O = (S)-malate + CoA + H(+) [RHEA:18181]
